Organism: Tepidimonas alkaliphilus. Proteins placed by automatic annotation (unreviewed entries).

Sub-pathway: isocitrate from oxaloacetate
Step 1 of 2: citrate synthase (unknown stereospecificity) (EC 2.3.3.16); citrate (Si)-synthase (EC 2.3.3.1). Genes: gltA (Talka_01974, A0A554W546)
  oxaloacetate + acetyl-CoA + H2O = citrate + CoA + H(+) [RHEA:16845]
Step 2 of 2: aconitate hydratase (EC 4.2.1.3); 2-methylisocitrate dehydratase (EC 4.2.1.99). Genes: acnB (Talka_01965, A0A554W532)
  citrate = D-threo-isocitrate [RHEA:10336]
  (2S,3R)-3-hydroxybutane-1,2,3-tricarboxylate = 2-methyl-cis-aconitate + H2O [RHEA:17941]

Sub-pathway: succinate from succinyl-CoA (ligase route)
Step 1 of 1: succinate--CoA ligase (ADP-forming) (EC 6.2.1.5); succinate--CoA ligase (GDP-forming) (EC 6.2.1.4). Genes: sucC (Talka_00528, A0A554WBC4), sucD_1 (Talka_00529, A0A554WBC6)
  succinate + ATP + CoA = succinyl-CoA + ADP + phosphate [RHEA:17661]
  GTP + succinate + CoA = succinyl-CoA + GDP + phosphate [RHEA:22120]

Sub-pathway: fumarate from succinate (eukaryal route)
Step 1 of 1: succinate dehydrogenase (EC 1.3.5.1). Genes: sdhA (Talka_01971, A0A554W528)
  a quinone + succinate = fumarate + a quinol [RHEA:40523]

Not placed at a step:
Other members. Genes: sdhD (Talka_01970, A0A554W537)

Pathway: tricarboxylic acid cycle (carbohydrate metabolism) in Tepidimonas alkaliphilus.
